Alpha-ribazole biosynthesis in Maribrevibacterium harenarium

Class: Nucleoside biosynthesis. Proteins placed by automatic annotation (unreviewed entries).

Sub-pathway: alpha-ribazole from 5,6-dimethylbenzimidazole
Step 1 of 2: nicotinate-nucleotide--dimethylbenzimidazole phosphoribosyltransferase (EC 2.4.2.21). Genes: cobT (FJM67_04300, A0A501X1Y7)
  5,6-dimethylbenzimidazole + nicotinate beta-D-ribonucleotide = alpha-ribazole 5'-phosphate + nicotinate + H(+) [RHEA:11196]
